One subsystem of EMBL GEMs Algoriphagus mannitolivorans DSM 15301, a genome-scale metabolic model of Algoriphagus mannitolivorans DSM 15301: 12 reactions and 15 genes.
The model file names no subsystems; reactions are grouped by the subsystem or pathway that their identifiers have in BiGG, VMH, KEGG or MetaCyc, so a group may be only a fragment of its pathway.

1. Aspartate kinase, EC 2.7.2.4
   L-Aspartate + ATP ⇌ 4-Phospho-L-aspartate + ADP  (cytosol)
   Genes: WP_026951857.1 or WP_026951934.1

2. Aspartate-semialdehyde dehydrogenase, EC 1.2.1.11
   L-Aspartate 4-semialdehyde + NADP+ + Phosphate ⇌ 4-Phospho-L-aspartate + H+ + NADPH  (cytosol)
   Genes: WP_026953139.1

3. L-allo-threonine dehydrogenase, EC 1.1.1.381
   L-Allo-threonine + NADP+ ⇌ L-2-Amino-3-oxobutanoate + H+ + NADPH  (cytosol)
   Genes: WP_026951915.1

4. Homoserine dehydrogenase (NADPH), EC 1.1.1.3
   L-Homoserine + NADP+ ⇌ L-Aspartate 4-semialdehyde + H+ + NADPH  (cytosol)
   Genes: WP_026951857.1

5. Dihydrodipicolinate synthase
   L-Aspartate 4-semialdehyde + Pyruvate → 2,3-Dihydrodipicolinate + H+ + 2 H2O  (cytosol)
   Genes: WP_026950481.1 or WP_026951395.1

6. Dihydrodipicolinate reductase (NADPH), EC 1.3.1.26
   2,3-Dihydrodipicolinate + H+ + NADPH → NADP+ + 2,3,4,5-Tetrahydrodipicolinate  (cytosol)
   Genes: WP_026953414.1

7. Tetrahydrodipicolinate succinylase, EC 2.3.1.117
   H2O + Succinyl-CoA + 2,3,4,5-Tetrahydrodipicolinate → CoA + N-Succinyl-2-L-amino-6-oxoheptanedioate  (cytosol)
   Genes: WP_026950543.1 or WP_026951729.1

8. Succinyldiaminopimelate transaminase, EC 2.6.1.17
   2-Oxoglutarate + N-Succinyl-LL-2,6-diaminoheptanedioate ⇌ L-Glutamate + N-Succinyl-2-L-amino-6-oxoheptanedioate  (cytosol)
   Genes: WP_026950368.1

9. Succinyl-diaminopimelate desuccinylase, EC 3.5.1.18
   H2O + N-Succinyl-LL-2,6-diaminoheptanedioate → LL-2,6-Diaminoheptanedioate + Succinate  (cytosol)
   Genes: WP_026953118.1 or WP_026953203.1

10. Diaminopimelate epimerase, EC 5.1.1.7
   LL-2,6-Diaminoheptanedioate ⇌ Meso-2,6-Diaminoheptanedioate  (cytosol)
   Genes: WP_026950827.1

11. Diaminopimelate decarboxylase, EC 4.1.1.20
   Meso-2,6-Diaminoheptanedioate + H+ → CO2 + L-Lysine  (cytosol)
   Genes: WP_026952533.1

12. Threonine synthase, EC 4.2.3.1
   H2O + O-Phospho-L-homoserine → Phosphate + L-Threonine  (cytosol)
   Genes: WP_026951855.1

Genes: WP_026953139.1, WP_026951857.1, WP_026951934.1, WP_026951915.1, WP_026952533.1, WP_026950827.1, WP_026953414.1, WP_026950481.1, WP_026951395.1, WP_026953118.1, WP_026953203.1, WP_026950368.1, WP_026950543.1, WP_026951729.1, WP_026951855.1

Subsystem: Threonine and Lysine Metabolism